Organism: Arabidopsis thaliana
Source: MapMan bin assignment (PLAZA 5.0)

Component (5):
AT4G14160, AT1G05520, AT5G43670, AT2G21630, AT3G23660

Component Sec24 (3):
- AT4G32640 (Sec23/Sec24 protein transport family protein)
- CEF (uncharacterized protein)
- ERMO2 (Sec23/Sec24 protein transport family protein)

MapMan bin: Vesicle trafficking > ER export trafficking > Coat protein II (COPII) coatomer machinery > coat protein complex > Sec23/24 cargo adaptor subcomplex
Identifier: 22.1.1.1.3
Parent bin: Vesicle trafficking > ER export trafficking > Coat protein II (COPII) coatomer machinery > coat protein complex
Child terms with annotated genes: Vesicle trafficking > ER export trafficking > Coat protein II (COPII) coatomer machinery > coat protein complex > Sec23/24 cargo adaptor subcomplex > component Sec23 (5); Vesicle trafficking > ER export trafficking > Coat protein II (COPII) coatomer machinery > coat protein complex > Sec23/24 cargo adaptor subcomplex > component Sec24 (3)
